Lycopene biosynthesis in Lycium barbarum

Class: Carotenoid biosynthesis. Proteins placed by automatic annotation (unreviewed entries).

Member: 15-cis-phytoene desaturase (EC 1.3.5.5). Genes: PDS (A0A023HHL1)
  2 a plastoquinone + 15-cis-phytoene = 9,9',15-tri-cis-zeta-carotene + 2 a plastoquinol [RHEA:30287]
Member: 9,9'-di-cis-zeta-carotene desaturase (EC 1.3.5.6). Genes: ZDS (A0A0A7DVX9)
  9,9'-di-cis-zeta-carotene + 2 a quinone = 7,7',9,9'-tetra-cis-lycopene + 2 a quinol [RHEA:30955]
Member: prolycopene isomerase (EC 5.2.1.13). Genes: CRTISO (A0A0A7DW42)
  7,7',9,9'-tetra-cis-lycopene = all-trans-lycopene [RHEA:30971]
